Streptomyces rochei S32

Carbohydrate-active enzymes of this genome, by CAZy family (locus or protein name [GenBank protein]).
Taxonomy ID: 1928
Lineage: cellular organisms; Bacteria; Bacillati; Actinomycetota; Actinomycetes; Kitasatosporales; Streptomycetaceae; Streptomyces; group; Streptomyces rochei
Glycoside Hydrolases (GH) in 125 proteins; GlycosylTransferases (GT) in 68 proteins; Polysaccharide Lyases (PL) in 9 proteins; Carbohydrate Esterases (CE) in 13 proteins; Auxiliary Activitys (AA) in 6 proteins; Carbohydrate-Binding Modules (CBM) in 57 proteins

GH1 (5): RBH85_21995 (fragment) [WMI59160.1]; RBH85_01245 [WMI55558.1]; RBH85_32790 [WMI61010.1]; RBH85_23250 [WMI59364.1]; RBH85_30370 [WMI60593.1]
GH2 (5): RBH85_00585 [WMI55446.1]; RBH85_04275 [WMI56097.1]; RBH85_06525 [WMI56473.1]; RBH85_06255 [WMI56426.1]; RBH85_32570 [WMI60974.1]
GH3 (8): RBH85_01220 [WMI55554.1]; RBH85_22220 [WMI59198.1]; RBH85_11600 [WMI57362.1]; RBH85_08285 [WMI56780.1]; RBH85_09620 [WMI57014.1]; RBH85_30640 [WMI60639.1]; RBH85_23795 [WMI59456.1]; RBH85_29775 [WMI60489.1]
GH4 (2): RBH85_05410 [WMI56282.1]; RBH85_22625 [WMI59262.1]
GH5 (2): RBH85_04220 [WMI56087.1]; RBH85_33025 [WMI61050.1]
GH5+CBM2 (1): RBH85_02360 [WMI55758.1]
GH6 (2): RBH85_21750 [WMI59120.1]; RBH85_28470 [WMI61763.1]
GH10+CBM13 (1): RBH85_08770 [WMI56866.1]
GH10+CBM2 (1): RBH85_03030 [WMI55879.1]
GH11+CBM2 (1): RBH85_24260 [WMI59537.1]
GH12 (1): RBH85_09590 [WMI57008.1]
GH12+CBM2 (1): RBH85_29725 [WMI60479.1]
GH13 (7): RBH85_17050 [WMI58319.1]; RBH85_04605 [WMI56147.1]; RBH85_08010 (TreY) [WMI56728.1]; RBH85_31720 (TreS) [WMI60829.1]; RBH85_24535 [WMI59586.1]; RBH85_25950 [WMI59823.1]; RBH85_24525 [WMI59584.1]
GH13+CBM41+CBM41+CBM48+GH13 (1): RBH85_24540 (PulA) [WMI59587.1]
GH15 (2): RBH85_26555 [WMI59926.1]; RBH85_26855 [WMI61747.1]
GH16+CBM13 (1): RBH85_03630 [WMI55984.1]
GH18 (3): RBH85_14735 [WMI57919.1]; RBH85_23400 [WMI59392.1]; RBH85_28570 (fragment) [WMI60278.1]
GH18+CBM5 (1): RBH85_28495 [WMI60264.1]
GH20 (3): RBH85_22060 [WMI59168.1]; RBH85_13220 [WMI61605.1]; RBH85_21305 [WMI61685.1]
GH23 (1): RBH85_18725 [WMI58596.1]
GH25 (3): RBH85_10600 [WMI57183.1]; RBH85_02560 [WMI55795.1]; RBH85_11415 [WMI57330.1]
GH26 (2): RBH85_14575 [WMI57894.1]; RBH85_06510 [WMI56470.1]
GH26+CBM23 (1): RBH85_06585 [WMI56485.1]
GH30+CBM13 (1): RBH85_32130 [WMI60896.1]
GH31 (3): RBH85_09585 [WMI57007.1]; RBH85_28800 [WMI60315.1]; RBH85_30390 (YicI) [WMI60597.1]
GH33 (1): RBH85_05795 [WMI56345.1]
GH35 (2): RBH85_01780 [WMI55652.1]; RBH85_33695 [WMI61167.1]
GH36 (2): RBH85_06545 [WMI56477.1]; RBH85_06540 [WMI56476.1]
GH38 (1): RBH85_04210 [WMI56085.1]
GH42 (3): RBH85_09600 [WMI57010.1]; RBH85_30705 [WMI60651.1]; RBH85_32135 [WMI60897.1]
GH43 (3): RBH85_07780 [WMI56689.1]; RBH85_23690 [WMI59437.1]; RBH85_23710 [WMI59440.1]
GH43+CBM91 (2): RBH85_26255 [WMI61742.1]; RBH85_33615 [WMI61155.1]
GH43+GH43 (1): RBH85_26290 [WMI59879.1]
GH51 (2): RBH85_23695 [WMI59438.1]; RBH85_27815 [WMI60146.1]
GH65 (2): RBH85_03270 [WMI55921.1]; RBH85_02745 [WMI55831.1]
GH74+CBM2 (1): RBH85_05835 [WMI56352.1]
GH75 (1): RBH85_30830 [WMI60673.1]
GH77 (1): RBH85_22655 (MalQ) [WMI59267.1]
GH85 (1): RBH85_04215 [WMI56086.1]
GH92 (1): RBH85_08465 [WMI56812.1]
GH93+CBM13 (1): RBH85_00590 [WMI55447.1]
GH95 (1): RBH85_09595 [WMI57009.1]
GH101 (1): RBH85_01795 (fragment) [WMI61507.1]
GH109 (1): RBH85_02190 [WMI55725.1]
GH114 (2): RBH85_02300 [WMI55746.1]; RBH85_24720 [WMI59619.1]
GH135 (1): RBH85_02295 [WMI55745.1]
GH154 (1): RBH85_02980 [WMI55870.1]
GH171 (1): RBH85_27260 [WMI60049.1]
GH176 (1): RBH85_09045 [WMI56918.1]
GH178 (1): RBH85_24130 [WMI59515.1]
GH184 (1): RBH85_12105 [WMI57451.1]
GHnc (10): RBH85_13425 [WMI57691.1]; RBH85_12455 [WMI57515.1]; RBH85_14550 (fragment) [WMI57890.1]; RBH85_11910 [WMI57416.1]; RBH85_08490 (fragment) [WMI56816.1]; RBH85_20350 [WMI58881.1]; RBH85_22410 [WMI59230.1]; RBH85_24085 [WMI59508.1]; RBH85_32385 [WMI60942.1]; RBH85_26695 [WMI59953.1]
GHnc+CBM50 (2): RBH85_20595 [WMI58922.1]; RBH85_04300 [WMI56102.1]
GT1 (3): RBH85_04460 [WMI56123.1]; RBH85_07970 (MgT) [WMI61559.1]; RBH85_34290 [WMI61265.1]
GT2 (20): RBH85_20830 [WMI58963.1]; RBH85_14565 [WMI57892.1]; RBH85_18175 [WMI58513.1]; RBH85_21135 [WMI59013.1]; RBH85_12715 [WMI57564.1]; RBH85_13145 [WMI57641.1]; RBH85_12725 [WMI57566.1]; RBH85_21130 [WMI59012.1]; RBH85_07470 [WMI56634.1]; RBH85_13135 [WMI57639.1]; RBH85_00930 [WMI55502.1]; RBH85_21125 [WMI59011.1]; RBH85_17590 [WMI58409.1]; RBH85_14145 [WMI57823.1]; RBH85_22935 [WMI59313.1]; RBH85_22930 [WMI59312.1]; RBH85_27100 [WMI60019.1]; RBH85_30555 [WMI60623.1]; RBH85_07105 [WMI61552.1]; RBH85_28600 [WMI60284.1]
GT2+GT2 (1): RBH85_08380 [WMI56798.1]
GT4 (15): RBH85_22425 [WMI59233.1]; RBH85_07495 [WMI56637.1]; RBH85_02270 (PelF) [WMI55740.1]; RBH85_19045 (MshA) [WMI58656.1]; RBH85_11925 [WMI57419.1]; RBH85_04285 (GlgA) [WMI56099.1]; RBH85_28655 [WMI60294.1]; RBH85_24950 [WMI59658.1]; RBH85_22925 [WMI59311.1]; RBH85_05520 [WMI61538.1]; RBH85_28135 [WMI60197.1]; RBH85_24120 [WMI59513.1]; RBH85_26845 [WMI59976.1]; RBH85_28660 [WMI60295.1]; RBH85_36375 [WMI61941.1]
GT9 (2): RBH85_07480 [WMI61556.1]; RBH85_31880 (fragment) [WMI60857.1]
GT20 (1): RBH85_19400 [WMI58719.1]
GT28 (2): RBH85_25200 (MurG) [WMI59699.1]; RBH85_30055 (fragment) [WMI61774.1]
GT35 (1): RBH85_10685 [WMI57199.1]
GT39 (1): RBH85_20330 [WMI58877.1]
GT51 (4): RBH85_21545 [WMI59084.1]; RBH85_16175 [WMI58164.1]; RBH85_17765 [WMI58440.1]; RBH85_12415 [WMI61596.1]
GT81 (2): RBH85_19405 [WMI58720.1]; RBH85_21070 [WMI59001.1]
GT87 (1): RBH85_24055 [WMI59502.1]
GT119 (4): RBH85_17410 [WMI58380.1]; RBH85_11345 [WMI57317.1]; RBH85_25195 (FtsW) [WMI59698.1]; RBH85_22875 (RodA) [WMI59302.1]
GT121 (1): RBH85_22440 [WMI59234.1]
GTnc (8): RBH85_12965 [WMI57611.1]; RBH85_07500 [WMI56638.1]; RBH85_14150 [WMI57824.1]; RBH85_20900 [WMI58976.1]; RBH85_15930 [WMI58126.1]; RBH85_30910 [WMI60687.1]; RBH85_26990 [WMI59999.1]; RBH85_05055 [WMI61534.1]
PL1 (2): RBH85_21830 [WMI59131.1]; RBH85_26275 [WMI59877.1]
PL3 (2): RBH85_26295 [WMI59880.1]; RBH85_30135 [WMI60556.1]
PL8 (1): RBH85_10230 [WMI57114.1]
PL11 (1): RBH85_05845 [WMI56354.1]
PL26 (1): RBH85_28075 [WMI60187.1]
PL27 (1): RBH85_06635 [WMI56494.1]
CE4 (3): RBH85_01355 [WMI55580.1]; RBH85_07530 [WMI56641.1]; RBH85_30040 [WMI60538.1]
CE4+CBM2 (1): RBH85_24265 [WMI59538.1]
CE4+GT2 (2): RBH85_21225 [WMI59028.1]; RBH85_14725 [WMI61623.1]
CE7 (1): RBH85_30760 [WMI60660.1]
CE12 (3): RBH85_07775 [WMI56688.1]; RBH85_08375 [WMI56797.1]; RBH85_26270 [WMI59876.1]
CE14 (3): RBH85_12780 (McA) [WMI57577.1]; RBH85_12145 (MshB) [WMI57458.1]; RBH85_33925 [WMI61209.1]
AA10 (4): RBH85_02860 [WMI55850.1]; RBH85_21780 [WMI59122.1]; RBH85_27050 [WMI60010.1]; RBH85_32830 [WMI61016.1]
AA10+CBM2 (1): RBH85_29720 [WMI60478.1]
AA10+CBM5 (1): RBH85_31155 [WMI60726.1]
CBM2 (1): RBH85_21690 [WMI59109.1]
CBM2+GH18 (1): RBH85_10985 [WMI57253.1]
CBM2+GH48 (1): RBH85_05830 [WMI56351.1]
CBM2+GH5 (1): RBH85_33110 [WMI61064.1]
CBM2+GH6 (1): RBH85_05825 [WMI56350.1]
CBM4+GH9 (1): RBH85_03515 [WMI55963.1]
CBM6 (1): RBH85_05715 [WMI56329.1]
CBM6+CBM13 (1): RBH85_02370 [WMI55759.1]
CBM12 (3): RBH85_03800 [WMI56014.1]; RBH85_14100 [WMI57815.1]; RBH85_17385 [WMI58378.1]
CBM12+GH19 (1): RBH85_31360 [WMI60760.1]
CBM13 (1): RBH85_33520 [WMI61137.1]
CBM13+GH62 (1): RBH85_08765 [WMI56865.1]
CBM16+GH18 (2): RBH85_09665 [WMI57022.1]; RBH85_12585 [WMI57538.1]
CBM32 (1): RBH85_01790 [WMI55654.1]
CBM32+CBM32+CBM32+CBM35+GH87 (1): RBH85_04580 [WMI56144.1]
CBM32+CBM32+GH87 (1): RBH85_30660 [WMI60642.1]
CBM32+GH55 (1): RBH85_01205 [WMI55553.1]
CBM35 (2): RBH85_02135 [WMI55714.1]; RBH85_19365 [WMI58713.1]
CBM35+PL9 (1): RBH85_12615 [WMI57544.1]
CBM48+GH13 (5): RBH85_08005 (GlgX) [WMI56727.1]; RBH85_08035 (TreZ) [WMI56733.1]; RBH85_10645 (GlgX) [WMI57192.1]; RBH85_31740 (GlgX) [WMI60832.1]; RBH85_31710 (GlgB) [WMI60827.1]
CBM50 (3): RBH85_20590 [WMI58921.1]; RBH85_19215 [WMI58686.1]; RBH85_04970 [WMI56206.1]
CBM61+GH53 (1): RBH85_30710 [WMI60652.1]
CBMnc (3): RBH85_20725 [WMI58944.1]; RBH85_19260 [WMI58695.1]; RBH85_03890 [WMI56031.1]